EMBL GEMs Myroides profundi D25: genome-scale metabolic model of Myroides profundi D25
Built automatically with CarveMe from the RefSeq genome (Machado et al. 2018, PMID 30192979).

The model has 1409 reactions, 1042 metabolites and 580 genes. Metabolites by compartment: cytosol 735, periplasm 172, extracellular space 135.
The model file names no subsystems; reactions are grouped by the subsystem or pathway that their identifiers have in BiGG, VMH, KEGG or MetaCyc, so a group may be only a fragment of its pathway.

Subsystems (reactions, genes):
- Exchange and demand reactions: 134, 0
- Cofactor and Prosthetic Group Biosynthesis: 122, 98
- Transport, Inner Membrane: 107, 27
- Cell Envelope Biosynthesis: 96, 31
- Nucleotide Salvage Pathway: 92, 45
- Glycerophospholipid metabolism: 90, 8
- Transport, Outer Membrane Porin: 66, 5
- Transport: 48, 33
- Transport, extracellular: 42, 28
- Membrane Lipid Metabolism: 42, 22
- Alternate Carbon Metabolism: 36, 35
- Inorganic Ion Transport and Metabolism: 29, 18
- Murein Recycling: 28, 11
- Arginine and proline metabolism: 23, 22
- Purine and Pyrimidine Biosynthesis: 22, 21
- Transport, Outer Membrane: 21, 6
- Methionine Metabolism: 20, 14
- Tyrosine, Tryptophan, and Phenylalanine Metabolism: 20, 22
- Valine, leucine, and isoleucine metabolism: 19, 16
- Lipopolysaccharide Biosynthesis / Recycling: 19, 14
- Lysine metabolism: 16, 9
- Reactions with no subsystem: 16, 11
- Glycolysis / Gluconeogenesis: 16, 16
- Histidine metabolism: 14, 13
- Citric Acid Cycle: 13, 16
- Cysteine Metabolism: 13, 20
- Threonine and Lysine Metabolism: 12, 15
- Folate Metabolism: 10, 7
- Amino acids and related molecules: 10, 5
- Glycine and Serine Metabolism: 9, 7
- Murein Biosynthesis: 9, 5
- Alanine and Aspartate Metabolism: 8, 10
- Nitrogen metabolism: 8, 5
- Lipids: 7, 8
- Pentose phosphate pathway: 7, 7
- Tyrosine metabolism: 6, 5
- Pyruvate metabolism: 6, 5
- Oxidative Phosphorylation: 6, 10
- NAD Metabolism: 6, 4
- 4 hydroxyphenylacetate catabolism: 5, 1
- Amino Acid Metabolism: 5, 2
- Lysine biosynthesis: 4, 3
- Nucleotide Metabolism: 4, 4
- Aromatic Compound degradation: 4, 1
- Energy Metabolism: 4, 2
- Pyrimidine metabolism: 4, 3
- Aromatic Compounds Degradation, B Ketoadipate pathway: 4, 2
- Valine, leucine and isoleucine degradation: 4, 3
- Central Metabolism: 4, 7
- Anaplerotic Reactions: 4, 6
- Fatty Acid Degradation: 3, 5
- Riboflavin metabolism: 3, 3
- Vitamins and Cofactor Biosynthesis: 3, 3
- Nucleotides and nucleic acids: 3, 3
- TCA cycle: 3, 5
- Sulfur metabolism: 3, 3
- Carbohydrates and related molecules: 3, 1
- Sterol Biosynthesis: 3, 1
- Fatty acid activation: 3, 2
- Glutamate metabolism: 3, 4
- Glycine, serine, alanine, and threonine metabolism: 3, 3
- Methylglyoxal Metabolism: 3, 3
- Fatty acid synthesis: 3, 2
- Propanoate metabolism: 2, 3
- Nucleotides: 2, 3
- Glycerolipid metabolism: 2, 2
- Tryptophan metabolism: 2, 4
- Butanoate metabolism: 2, 5
- Purine metabolism: 2, 2
- Other Amino Acid Metabolism: 2, 2
- Galactose metabolism: 2, 0
- Glutathione metabolism: 2, 1
- Channel-type facilitator: 2, 6
- Membrane bioenergetics: 2, 1
- Biomass and maintenance functions: 2, 3
- Gluconeogenesis: 2, 1
- Respiration: 2, 2
- Ubiquinone and other terpenoid-quinone biosynthesis: 1, 1
- Aminosugars metabolism: 1, 0
- Coenzymes and prosthetic groups: 1, 1
- IMP Biosynthesis: 1, 2
- Phenylalanine, tyrosine and tryptophan biosynthesis: 1, 2
- Urea cycle/amino group metabolism: 1, 1
- Tetrahydrobiopterin: 1, 1
- Fatty Acid Metabolism: 1, 0
- Glycine, serine and threonine metabolism: 1, 0
- One carbon pool by folate: 1, 2
- Membrane Metabolism: 1, 0
- Glyoxylate Metabolism: 1, 1
- Glyoxylate and dicarboxylate metabolism: 1, 1
- Terpenoid backbone biosynthesis: 1, 1
- Fatty acid elongation: 1, 2
- ATP-driven transport: 1, 1
- Nicotinate and nicotinamide metabolism: 1, 1
- Other: 1, 0
- Nitrite metabolism: 1, 1
- Homogentisate Pathway: 1, 1
- Vitamin B6 metabolism: 1, 1
- Pentose and glucuronate interconversions: 1, 0
- Alanine, aspartate and glutamate metabolism: 1, 0
- FUM transport: 1, 1
- Phosphate and sulfur: 1, 2
- Lipopolysaccharide biosynthesis: 1, 1
- Cofactor and Prosthetic Group Metabolism: 1, 4
- Aromatic Compounds Degradation, Toluene Pathway: 1, 0

Biomass reaction Biomass reaction: 0.000215957 10-Formyltetrahydrofolate + 0.497466 L-Alanine + 0.000215957 S-Adenosyl-L-methionine + 0.286451 L-Arginine + 0.233442 L-Asparagine + 0.233442 L-Aspartate + 52.4155 ATP + 0.00504062 Calcium + 0.00504062 Chloride + 0.000557809 Coenzyme A + 9.68419e-05 Co2+ + 0.129292 CTP + 0.000686609 Cu2+ + 0.0886878 L-Cysteine + 0.0253397 DATP + 0.0261638 DCTP + 0.0261638 DGTP + 0.0253397 DTTP + 0.000215957 Flavin adenine dinucleotide oxidized + 0.00650293 Fe2+ + 0.00756142 Fe3+ + 0.254849 L-Glutamine + 0.254849 L-Glutamate + 0.59329 Glycine + 0.208303 GTP + 47.0666 H2O + 0.0917461 L-Histidine + 0.281354 L-Isoleucine + 0.189029 Potassium + 0.436303 L-Leucine + 0.332324 L-Lysine + 0.148832 L-Methionine + 0.00840103 Magnesium + 0.000215957 5,10-Methylenetetrahydrofolate + 0.000669178 Mn2+ + 9.68419e-05 Menaquinol 8 + 0.00177318 Nicotinamide adenine dinucleotide + 0.000432883 Nicotinamide adenine dinucleotide phosphate + 0.179414 L-Phenylalanine + 0.214074 L-Proline + 0.000215957 Pyridoxal 5'-phosphate + 0.000215957 Riboflavin + 0.208977 L-Serine + 0.004201 Sulfate + 0.000215957 5,6,7,8-Tetrahydrofolate + 0.000215957 Thiamine diphosphate + 0.245675 L-Threonine + 0.0550478 L-Tryptophan + 0.133541 L-Tyrosine + 0.0968419 Undecaprenyl-diphospho-N-acetylmuramoyl-(N-acetylglucosamine)-L-ala-D-glu-meso-2,6-diaminopimeloyl-D-ala-D-ala + 0.139553 UTP + 0.409798 L-Valine + 0.000330231 Zinc => 52.2462 ADP + 52.2462 H+ + 52.242 Phosphate + 0.749462 Diphosphate